# Nitrotoluene degradation - Methylobacterium nodulans
KEGG pathway mno00633
Organism: Methylobacterium nodulans (Prokaryotes > Bacteria > Alphaproteobacteria > Methylobacterium)
Projected from a reference pathway through KEGG orthologs, so not all of it need apply to this organism.
Class: Metabolism > Xenobiotics biodegradation and metabolism

Reactions:
  Trinitrotoluene => 4-Hydroxylamino-2,6-dinitrotoluene. Trinitrotoluene + 2 NADPH + 2 H+ <=> 4-Hydroxylamino-2,6-dinitrotoluene + 2 NADP+ + H2O (R08014, EC 1.-.-.-). Catalysed by N-ethylmaleimide reductase: Mnod_4767.
  Trinitrotoluene => 4-Hydroxylamino-2,6-dinitrotoluene. Trinitrotoluene + 2 NADH + 2 H+ <=> 4-Hydroxylamino-2,6-dinitrotoluene + 2 NAD+ + H2O (R08017, EC 1.-.-.-). Catalysed by N-ethylmaleimide reductase: Mnod_4767.
  Trinitrotoluene => 2-Hydroxylamino-4,6-dinitrotoluene. Trinitrotoluene + 2 NADH + 2 H+ <=> 2-Hydroxylamino-4,6-dinitrotoluene + 2 NAD+ + H2O (R08042, EC 1.-.-.-). Catalysed by N-ethylmaleimide reductase: Mnod_4767.
  2,4-Dinitrotoluene => 4-Methyl-5-nitrocatechol. 2,4-Dinitrotoluene + NADH + Oxygen + H+ <=> 4-Methyl-5-nitrocatechol + NAD+ + Nitrite (R09233, EC 1.14.12.24). Catalysed by naphthalene 1,2-dioxygenase ferredoxin reductase component: Mnod_0136.

Compounds on the reference map, across all species:
4-Cresol; (S)-Methylmalonate semialdehyde; 2,4-Dinitrotoluene; 2,4-Diaminotoluene; Trinitrotoluene; 4-Hydroxylamino-2,6-dinitrotoluene; 2-Hydroxylamino-4,6-dinitrotoluene; 4-Amino-2,6-dinitrotoluene; 2-Amino-4,6-dinitrotoluene; 2,4-Diamino-6-nitrotoluene; 2,6-Diamino-4-nitrotoluene; 2-Amino-4-nitrotoluene; 2,4-Diamino-6-hydroxylaminotoluene; 2,4,6-Triaminotoluene; 2,4,6-Trihydroxytoluene; 2,4-Dihydroxylamino-6-nitrotoluene; 4-Amino-2-hydroxylamino-6-nitrotoluene; 4,4',6,6'-Tetranitro-2,2'-azoxytoluene; 2,4',6,6'-Tetranitro-2',4-azoxytoluene; 2,2',6,6'-Tetranitro-4,4'-azoxytoluene; 2-Amino-5-hydroxyl-4-hydroxylamino-6-nitrotoluene; 4-Acetamido-2-amino-6-nitrotoluene; 4-Methyl-5-nitrocatechol; 2-Hydroxy-5-methylquinone; 2,4,5-Trihydroxytoluene; cis,cis-2,4-Dihydroxy-5-methyl-6-oxo-2,4-hexadienoate; 4-Amino-2-nitrotoluene

Related pathways:
  Valine, leucine and isoleucine degradation; Toluene degradation
